Organism: Letharia columbiana. Proteins placed by automatic annotation (unreviewed entries).

Other members. Genes: HO173_003046 (A0A8H6L7M4)

Pathway: S-adenosylmethioninamine biosynthesis (amine and polyamine biosynthesis) in Letharia columbiana.
